Clusters of the STRING functional association network
Organism: Methyloversatilis discipulorum

Mixed, incl. Palmitate, and Steroid metabolic process: GCA_000527135_01701, GCA_000527135_01702, GCA_000527135_01703, GCA_000527135_01704, GCA_000527135_01705
Mixed, incl. Redoxin, and Response to reactive oxygen species: GCA_000527135_00028, GCA_000527135_00221, GCA_000527135_00746, GCA_000527135_00747, GCA_000527135_00886, GCA_000527135_01888, GCA_000527135_02181, GCA_000527135_02339
Mixed, incl. Sigma factor activity, and Siderophore uptake transmembrane transporter activity: GCA_000527135_00036, GCA_000527135_00037, GCA_000527135_00147, GCA_000527135_00148, GCA_000527135_00149, GCA_000527135_00150, GCA_000527135_00314, GCA_000527135_00315, GCA_000527135_00316, GCA_000527135_00317, GCA_000527135_00545, GCA_000527135_00546, GCA_000527135_00547, GCA_000527135_00548, GCA_000527135_00549, GCA_000527135_00551, GCA_000527135_00552, GCA_000527135_00553, GCA_000527135_00637, GCA_000527135_00638, GCA_000527135_00748, GCA_000527135_00750, GCA_000527135_00751, GCA_000527135_00752, GCA_000527135_01088, GCA_000527135_01242, GCA_000527135_01243, GCA_000527135_01244, GCA_000527135_01245, GCA_000527135_01462, GCA_000527135_01463, GCA_000527135_01464, GCA_000527135_01653, GCA_000527135_01654, GCA_000527135_01655, GCA_000527135_01656, GCA_000527135_01657, GCA_000527135_02990, GCA_000527135_02991, GCA_000527135_02992, GCA_000527135_03208, GCA_000527135_03210, GCA_000527135_03211, GCA_000527135_03787, GCA_000527135_03788, GCA_000527135_03789, GCA_000527135_03790, GCA_000527135_03791, GCA_000527135_03792, GCA_000527135_03793, GCA_000527135_03794, GCA_000527135_03795, GCA_000527135_03848, GCA_000527135_03849
Mixed, incl. Siderophore uptake transmembrane transporter activity, and Domain of unknown function (DUF4880): GCA_000527135_00036, GCA_000527135_00037, GCA_000527135_00147, GCA_000527135_00148, GCA_000527135_00149, GCA_000527135_00150, GCA_000527135_00314, GCA_000527135_00315, GCA_000527135_00316, GCA_000527135_00317, GCA_000527135_00551, GCA_000527135_00552, GCA_000527135_00553, GCA_000527135_00748, GCA_000527135_00750, GCA_000527135_00751, GCA_000527135_00752, GCA_000527135_01088, GCA_000527135_01242, GCA_000527135_01243, GCA_000527135_01244, GCA_000527135_01245, GCA_000527135_01462, GCA_000527135_01463, GCA_000527135_01464, GCA_000527135_01653, GCA_000527135_01654, GCA_000527135_01655, GCA_000527135_01656, GCA_000527135_01657, GCA_000527135_03208, GCA_000527135_03210, GCA_000527135_03211, GCA_000527135_03787, GCA_000527135_03788, GCA_000527135_03789, GCA_000527135_03790, GCA_000527135_03791, GCA_000527135_03792, GCA_000527135_03793, GCA_000527135_03794, GCA_000527135_03795
Mixed, incl. Siderophore uptake transmembrane transporter activity, and Domain of unknown function (DUF4880): GCA_000527135_00036, GCA_000527135_00037, GCA_000527135_00147, GCA_000527135_00148, GCA_000527135_00149, GCA_000527135_00150, GCA_000527135_00314, GCA_000527135_00315, GCA_000527135_00316, GCA_000527135_00317, GCA_000527135_00551, GCA_000527135_00552, GCA_000527135_00553, GCA_000527135_00748, GCA_000527135_00750, GCA_000527135_00751, GCA_000527135_00752, GCA_000527135_01088, GCA_000527135_01242, GCA_000527135_01243, GCA_000527135_01244, GCA_000527135_01245, GCA_000527135_01462, GCA_000527135_01463, GCA_000527135_01464, GCA_000527135_01653, GCA_000527135_01654, GCA_000527135_01655, GCA_000527135_01656, GCA_000527135_01657, GCA_000527135_03208, GCA_000527135_03210, GCA_000527135_03211
Mixed, incl. Domain of unknown function (DUF4880), and Secretin and TonB N terminus short domain: GCA_000527135_00147, GCA_000527135_00148, GCA_000527135_00149, GCA_000527135_00150, GCA_000527135_00314, GCA_000527135_00315, GCA_000527135_00316, GCA_000527135_00317, GCA_000527135_00748, GCA_000527135_00750, GCA_000527135_00751, GCA_000527135_00752, GCA_000527135_01242, GCA_000527135_01243, GCA_000527135_01244, GCA_000527135_01245, GCA_000527135_01462, GCA_000527135_01463, GCA_000527135_01464, GCA_000527135_01653, GCA_000527135_01654, GCA_000527135_01655, GCA_000527135_01656, GCA_000527135_01657
Mixed, incl. Domain of unknown function (DUF4880), and Secretin and TonB N terminus short domain: GCA_000527135_00147, GCA_000527135_00148, GCA_000527135_00149, GCA_000527135_00150, GCA_000527135_00314, GCA_000527135_00315, GCA_000527135_00316, GCA_000527135_00317, GCA_000527135_00748, GCA_000527135_00750, GCA_000527135_00751, GCA_000527135_00752, GCA_000527135_01242, GCA_000527135_01243, GCA_000527135_01244, GCA_000527135_01245
Mixed, incl. PepSY-associated TM region, and Domain of unknown function (DUF4880): GCA_000527135_00314, GCA_000527135_00315, GCA_000527135_00316, GCA_000527135_00317, GCA_000527135_01242, GCA_000527135_01243, GCA_000527135_01244, GCA_000527135_01245
Mixed, incl. Mechanosensitive ion channel, and Domain of unknown function (DUF4880): GCA_000527135_01653, GCA_000527135_01654, GCA_000527135_01655, GCA_000527135_01656, GCA_000527135_01657
Mixed, incl. Siderophore transport, and 2-oxoglutarate-dependent dioxygenase activity: GCA_000527135_00036, GCA_000527135_00037, GCA_000527135_00551, GCA_000527135_00552, GCA_000527135_00553, GCA_000527135_01088
Mixed, incl. PepSY-associated TM region, and Siderophore transport: GCA_000527135_03787, GCA_000527135_03788, GCA_000527135_03789, GCA_000527135_03790, GCA_000527135_03791, GCA_000527135_03792
Mixed, incl. Sigma factor activity, and Anti-sigma-K factor rskA: GCA_000527135_00545, GCA_000527135_00546, GCA_000527135_00547, GCA_000527135_00548, GCA_000527135_00549, GCA_000527135_00637, GCA_000527135_00638, GCA_000527135_02990, GCA_000527135_02991, GCA_000527135_02992, GCA_000527135_03848, GCA_000527135_03849
Anti-sigma-K factor rskA, and Sigma factor activity: GCA_000527135_00637, GCA_000527135_00638, GCA_000527135_02990, GCA_000527135_02991, GCA_000527135_02992, GCA_000527135_03848, GCA_000527135_03849
Mixed, incl. Protein of unknown function (DUF3106), and Nitrogen utilization: GCA_000527135_00545, GCA_000527135_00546, GCA_000527135_00547, GCA_000527135_00548, GCA_000527135_00549
Pantothenate biosynthesis, and mRNA processing: GCA_000527135_00413, GCA_000527135_01751, GCA_000527135_01752, GCA_000527135_01753, GCA_000527135_01754, GCA_000527135_01755, GCA_000527135_01757, GCA_000527135_01758, GCA_000527135_01759, GCA_000527135_02390
Mixed, incl. mRNA processing, and Iron coordination entity transport: GCA_000527135_01751, GCA_000527135_01752, GCA_000527135_01753, GCA_000527135_01754, GCA_000527135_01755
Pantothenate biosynthesis: GCA_000527135_00413, GCA_000527135_01757, GCA_000527135_01758, GCA_000527135_01759, GCA_000527135_02390
Mostly uncharacterized, incl. Cobalt ion transport, and Entericidin EcnA/B family: GCA_000527135_00487, GCA_000527135_00491, GCA_000527135_00692, GCA_000527135_02347, GCA_000527135_02348, GCA_000527135_02349, GCA_000527135_02350, GCA_000527135_02351, GCA_000527135_02352, GCA_000527135_02877, GCA_000527135_03919, GCA_000527135_03922, GCA_000527135_03923, GCA_000527135_03925, GCA_000527135_03930, GCA_000527135_03931, GCA_000527135_03937, GCA_000527135_03938, GCA_000527135_03943
Mostly uncharacterized, incl. Cobalt ion transport, and Toxin biosynthetic process: GCA_000527135_00487, GCA_000527135_00692, GCA_000527135_02347, GCA_000527135_02348, GCA_000527135_02349, GCA_000527135_02350, GCA_000527135_02351, GCA_000527135_02352, GCA_000527135_02877, GCA_000527135_03930, GCA_000527135_03931, GCA_000527135_03937, GCA_000527135_03938, GCA_000527135_03943
Mixed, incl. Cobalt ion transport, and Domain of unknown function (DUF4198): GCA_000527135_02347, GCA_000527135_02348, GCA_000527135_02349, GCA_000527135_02351, GCA_000527135_02352
Mixed, incl. Toxin biosynthetic process, and tRNA pseudouridine synthesis: GCA_000527135_03930, GCA_000527135_03931, GCA_000527135_03937, GCA_000527135_03938, GCA_000527135_03943
Ferric uptake regulator family, and Catalase activity: GCA_000527135_00105, GCA_000527135_00518, GCA_000527135_01251, GCA_000527135_01417, GCA_000527135_02324
Mostly uncharacterized, incl. Response to biotic stimulus, and Fic/DOC family: GCA_000527135_00823, GCA_000527135_00825, GCA_000527135_00997, GCA_000527135_00998, GCA_000527135_02736, GCA_000527135_02737, GCA_000527135_02738, GCA_000527135_02739, GCA_000527135_02803, GCA_000527135_02804, GCA_000527135_02805, GCA_000527135_03290, GCA_000527135_03426, GCA_000527135_03537, GCA_000527135_03772, GCA_000527135_03775, GCA_000527135_03777
Mixed, incl. Fic/DOC family, and AI-2E family transporter: GCA_000527135_00823, GCA_000527135_00825, GCA_000527135_02803, GCA_000527135_02804, GCA_000527135_02805, GCA_000527135_03290, GCA_000527135_03537
Mixed, incl. Acetyltransferase (GNAT) domain, and Thioesterase superfamily: GCA_000527135_00997, GCA_000527135_00998, GCA_000527135_02736, GCA_000527135_02737, GCA_000527135_02738, GCA_000527135_02739, GCA_000527135_03426
Mixed, incl. LysM domain, and Bacterial-like globin: GCA_000527135_00821, GCA_000527135_00822, GCA_000527135_01663, GCA_000527135_03866, GCA_000527135_03867
Mostly uncharacterized, incl. Enzyme binding, and Prokaryotic dksA/traR C4-type zinc finger: GCA_000527135_00111, GCA_000527135_00556, GCA_000527135_00710, GCA_000527135_00711, GCA_000527135_00712, GCA_000527135_01005, GCA_000527135_01006, GCA_000527135_01010, GCA_000527135_01089, GCA_000527135_01350, GCA_000527135_01351, GCA_000527135_01352, GCA_000527135_01420, GCA_000527135_01421, GCA_000527135_01422, GCA_000527135_01423, GCA_000527135_01910, GCA_000527135_01911, GCA_000527135_01912, GCA_000527135_01913, GCA_000527135_01918, GCA_000527135_02068, GCA_000527135_02069, GCA_000527135_02609, GCA_000527135_02612, GCA_000527135_02613, GCA_000527135_03692
Mixed, incl. Enzyme binding, and Prokaryotic dksA/traR C4-type zinc finger: GCA_000527135_00111, GCA_000527135_00710, GCA_000527135_00711, GCA_000527135_00712, GCA_000527135_01089, GCA_000527135_01350, GCA_000527135_01351, GCA_000527135_01352, GCA_000527135_02068, GCA_000527135_02069, GCA_000527135_02609, GCA_000527135_02612, GCA_000527135_02613, GCA_000527135_03692
Mixed, incl. Transcription elongation factor, N-terminal, and Prokaryotic dksA/traR C4-type zinc finger: GCA_000527135_00111, GCA_000527135_01350, GCA_000527135_01351, GCA_000527135_01352, GCA_000527135_02068, GCA_000527135_02069, GCA_000527135_02609
Mixed, incl. Rnk N-terminus, and LexA-binding, inner membrane-associated putative hydrolase: GCA_000527135_00710, GCA_000527135_00711, GCA_000527135_00712, GCA_000527135_01089, GCA_000527135_03692
Mixed, incl. Cobalamin synthesis protein cobW C-terminal domain, and EamA-like transporter family: GCA_000527135_00556, GCA_000527135_01005, GCA_000527135_01006, GCA_000527135_01010, GCA_000527135_01420, GCA_000527135_01421, GCA_000527135_01422, GCA_000527135_01423, GCA_000527135_01910, GCA_000527135_01911, GCA_000527135_01912, GCA_000527135_01913, GCA_000527135_01918
Mixed, incl. GTP cyclohydrolase I activity, and Cobalamin synthesis protein cobW C-terminal domain: GCA_000527135_00556, GCA_000527135_01005, GCA_000527135_01006, GCA_000527135_01010, GCA_000527135_01918
Mostly uncharacterized, incl. mRNA processing, and Signal peptide processing: GCA_000527135_00365, GCA_000527135_00366, GCA_000527135_00367, GCA_000527135_00368, GCA_000527135_00369, GCA_000527135_00370, GCA_000527135_00371, GCA_000527135_00372, GCA_000527135_00374, GCA_000527135_00375, GCA_000527135_00376, GCA_000527135_00377, GCA_000527135_00378, GCA_000527135_00379
Mixed, incl. Extracellular polysaccharide metabolic process, and Bacterial transglutaminase-like N-terminal region: GCA_000527135_00197, GCA_000527135_00198, GCA_000527135_00201, GCA_000527135_00202, GCA_000527135_00203, GCA_000527135_00204, GCA_000527135_00205, GCA_000527135_00206, GCA_000527135_00207, GCA_000527135_00208, GCA_000527135_00210, GCA_000527135_00211, GCA_000527135_01380, GCA_000527135_01389, GCA_000527135_01390, GCA_000527135_01905, GCA_000527135_02485, GCA_000527135_02486, GCA_000527135_02487, GCA_000527135_02489, GCA_000527135_02490, GCA_000527135_03532, GCA_000527135_03533, GCA_000527135_03899
Extracellular polysaccharide metabolic process, and Bacterial transglutaminase-like N-terminal region: GCA_000527135_00201, GCA_000527135_00202, GCA_000527135_00203, GCA_000527135_00204, GCA_000527135_00205, GCA_000527135_00206, GCA_000527135_00207, GCA_000527135_00208, GCA_000527135_00210, GCA_000527135_00211, GCA_000527135_01389, GCA_000527135_01390, GCA_000527135_01905
Circularly permuted ATP-grasp type 2 , and Bacterial transglutaminase-like N-terminal region: GCA_000527135_00201, GCA_000527135_00202, GCA_000527135_00203, GCA_000527135_00204, GCA_000527135_01389, GCA_000527135_01390
Mixed, incl. mRNA processing, and Protein phosphopantetheinylation: GCA_000527135_00374, GCA_000527135_00375, GCA_000527135_00376, GCA_000527135_00377, GCA_000527135_00378, GCA_000527135_00379
Extracellular polysaccharide metabolic process: GCA_000527135_00205, GCA_000527135_00206, GCA_000527135_00207, GCA_000527135_00208, GCA_000527135_00210, GCA_000527135_00211
Mixed, incl. Calcineurin-like phosphoesterase superfamily domain, and Glycine zipper 2TM domain: GCA_000527135_01380, GCA_000527135_02485, GCA_000527135_02486, GCA_000527135_02487, GCA_000527135_02489, GCA_000527135_02490, GCA_000527135_03899
Mostly uncharacterized, incl. Protein lipoylation, and Cyanoamino acid metabolism: GCA_000527135_00767, GCA_000527135_00768, GCA_000527135_01377, GCA_000527135_01378, GCA_000527135_01379, GCA_000527135_02107, GCA_000527135_02108, GCA_000527135_02110, GCA_000527135_02111, GCA_000527135_02112, GCA_000527135_02113, GCA_000527135_02114, GCA_000527135_02115, GCA_000527135_02116, GCA_000527135_02117, GCA_000527135_02119, GCA_000527135_02403, GCA_000527135_02404, GCA_000527135_02568, GCA_000527135_02569, GCA_000527135_02570, GCA_000527135_02573, GCA_000527135_02574, GCA_000527135_02575, GCA_000527135_02576, GCA_000527135_02853, GCA_000527135_03050, GCA_000527135_03051, GCA_000527135_03052, GCA_000527135_03053, GCA_000527135_03054, GCA_000527135_03274, GCA_000527135_03275, GCA_000527135_03280, GCA_000527135_03489
